Organism: Leersia perrieri
Source: PlantRegMap
Method: promoter scan with the factor's binding motif, no further support

Genes with the motif in their promoter (714):
EPlLPEG00000000117, EPlLPEG00000000200, EPlLPEG00000000209, EPlLPEG00000000346, EPlLPEG00000000806, EPlLPEG00000001075, EPlLPEG00000001165, EPlLPEG00000001878, EPlLPEG00000001940, LPERR01G00320, LPERR01G00500, LPERR01G01790, LPERR01G02120, LPERR01G03010, LPERR01G03030, LPERR01G03280, LPERR01G04080, LPERR01G04180, LPERR01G04490, LPERR01G04570, LPERR01G04650, LPERR01G05160, LPERR01G05270, LPERR01G05280, LPERR01G05330,
LPERR01G05730, LPERR01G05740, LPERR01G06170, LPERR01G06930, LPERR01G06990, LPERR01G07730, LPERR01G07740, LPERR01G08050, LPERR01G08240, LPERR01G08310, LPERR01G08360, LPERR01G08700, LPERR01G08880, LPERR01G09720, LPERR01G09890, LPERR01G10370, LPERR01G12000, LPERR01G12490, LPERR01G12550, LPERR01G12640, LPERR01G13040, LPERR01G13430, LPERR01G13770, LPERR01G14230, LPERR01G14310,
LPERR01G15230, LPERR01G15240, LPERR01G15250, LPERR01G15260, LPERR01G16740, LPERR01G16750, LPERR01G16980, LPERR01G17440, LPERR01G18030, LPERR01G18620, LPERR01G18760, LPERR01G19460, LPERR01G19710, LPERR01G21660, LPERR01G22630, LPERR01G24500, LPERR01G25010, LPERR01G25040, LPERR01G26280, LPERR01G26760, LPERR01G27920, LPERR01G28010, LPERR01G29090, LPERR01G29630, LPERR01G29730,
LPERR01G30050, LPERR01G31020, LPERR01G32340, LPERR01G32910, LPERR01G32970, LPERR01G33410, LPERR01G33910, LPERR01G34090, LPERR01G34590, LPERR01G35240, LPERR01G36120, LPERR01G36360, LPERR01G36710, LPERR01G37250, LPERR01G37390, LPERR01G38890, LPERR01G39230, LPERR01G39240, LPERR01G39410, LPERR01G39600, LPERR01G39760, LPERR02G00050, LPERR02G01420, LPERR02G01500, LPERR02G01510,
LPERR02G01860, LPERR02G02020, LPERR02G02460, LPERR02G02710, LPERR02G02880, LPERR02G02940, LPERR02G02980, LPERR02G03490, LPERR02G03610, LPERR02G03980, LPERR02G04370, LPERR02G04390, LPERR02G04660, LPERR02G04780, LPERR02G04790, LPERR02G05030, LPERR02G05110, LPERR02G05190, LPERR02G05250, LPERR02G06030, LPERR02G06140, LPERR02G06360, LPERR02G06820, LPERR02G06960, LPERR02G07740,
LPERR02G07980, LPERR02G08250, LPERR02G08730, LPERR02G09300, LPERR02G09330, LPERR02G09480, LPERR02G09520, LPERR02G09580, LPERR02G11190, LPERR02G12080, LPERR02G12500, LPERR02G12510, LPERR02G12540, LPERR02G12550, LPERR02G12850, LPERR02G13110, LPERR02G13140, LPERR02G13340, LPERR02G14340, LPERR02G14860, LPERR02G14970, LPERR02G14980, LPERR02G16050, LPERR02G16600, LPERR02G16800,
LPERR02G17000, LPERR02G17800, LPERR02G19480, LPERR02G21590, LPERR02G22200, LPERR02G23740, LPERR02G24280, LPERR02G25420, LPERR02G25560, LPERR02G26290, LPERR02G26770, LPERR02G27500, LPERR02G27670, LPERR02G27950, LPERR02G27980, LPERR02G29140, LPERR02G30800, LPERR02G31230, LPERR02G31320, LPERR03G00750, LPERR03G01030, LPERR03G01040, LPERR03G02040, LPERR03G02280, LPERR03G02840,
LPERR03G04220, LPERR03G04380, LPERR03G05080, LPERR03G05460, LPERR03G06740, LPERR03G06830, LPERR03G07230, LPERR03G07720, LPERR03G08700, LPERR03G08730, LPERR03G09260, LPERR03G09680, LPERR03G09940, LPERR03G10870, LPERR03G11940, LPERR03G11980, LPERR03G12880, LPERR03G13190, LPERR03G13490, LPERR03G13690, LPERR03G13810, LPERR03G13920, LPERR03G14280, LPERR03G14990, LPERR03G15470,
LPERR03G17050, LPERR03G17150, LPERR03G17980, LPERR03G18160, LPERR03G18310, LPERR03G18520, LPERR03G19490, LPERR03G20020, LPERR03G20360, LPERR03G20460, LPERR03G21260, LPERR03G21600, LPERR03G21690, LPERR03G22620, LPERR03G22630, LPERR03G22730, LPERR03G22810, LPERR03G23130, LPERR03G23370, LPERR03G23480, LPERR03G23850, LPERR03G24080, LPERR03G24160, LPERR03G24220, LPERR03G24290,
LPERR03G24300, LPERR03G24480, LPERR03G24600, LPERR03G24930, LPERR03G25120, LPERR03G26030, LPERR03G26040, LPERR03G26970, LPERR03G27060, LPERR03G27130, LPERR03G27450, LPERR03G27990, LPERR03G28000, LPERR03G28090, LPERR03G28100, LPERR03G29120, LPERR03G30120, LPERR03G30130, LPERR03G30420, LPERR03G31060, LPERR03G31320, LPERR03G31500, LPERR03G31640, LPERR03G31840, LPERR03G31850,
LPERR03G32050, LPERR03G32120, LPERR03G32180, LPERR03G32680, LPERR03G32860, LPERR03G33050, LPERR03G33590, LPERR03G33760, LPERR03G34100, LPERR03G34800, LPERR03G35060, LPERR03G35180, LPERR03G35210, LPERR04G00190, LPERR04G00730, LPERR04G02060, LPERR04G02560, LPERR04G03810, LPERR04G04340, LPERR04G05170, LPERR04G05210, LPERR04G05400, LPERR04G05450, LPERR04G05510, LPERR04G06230,
LPERR04G06350, LPERR04G06470, LPERR04G06810, LPERR04G06820, LPERR04G06910, LPERR04G07080, LPERR04G07710, LPERR04G07880, LPERR04G07950, LPERR04G08070, LPERR04G08180, LPERR04G08220, LPERR04G08710, LPERR04G08780, LPERR04G09330, LPERR04G09430, LPERR04G09790, LPERR04G09970, LPERR04G10690, LPERR04G11200, LPERR04G11430, LPERR04G11830, LPERR04G12160, LPERR04G12450, LPERR04G13000,
LPERR04G13300, LPERR04G13590, LPERR04G14020, LPERR04G14220, LPERR04G14240, LPERR04G14460, LPERR04G15000, LPERR04G15500, LPERR04G16900, LPERR04G18130, LPERR04G19540, LPERR04G20310, LPERR04G20380, LPERR04G20460, LPERR04G20780, LPERR04G20870, LPERR04G21130, LPERR04G21630, LPERR04G22480, LPERR04G22490, LPERR04G22510, LPERR04G22860, LPERR04G23100, LPERR04G23390, LPERR04G23790,
LPERR04G23800, LPERR04G24620, LPERR04G24900, LPERR04G25260, LPERR04G25340, LPERR04G25390, LPERR04G26430, LPERR05G01330, LPERR05G01810, LPERR05G01940, LPERR05G01980, LPERR05G02260, LPERR05G02280, LPERR05G02540, LPERR05G02910, LPERR05G02950, LPERR05G03720, LPERR05G03830, LPERR05G04410, LPERR05G04560, LPERR05G04570, LPERR05G04850, LPERR05G05030, LPERR05G06270, LPERR05G06570,
LPERR05G06950, LPERR05G07530, LPERR05G07630, LPERR05G08760, LPERR05G09030, LPERR05G09340, LPERR05G09830, LPERR05G09920, LPERR05G10980, LPERR05G11080, LPERR05G12530, LPERR05G12550, LPERR05G12620, LPERR05G12770, LPERR05G13080, LPERR05G13250, LPERR05G13420, LPERR05G13560, LPERR05G14830, LPERR05G15100, LPERR05G15370, LPERR05G15430, LPERR05G15520, LPERR05G15650, LPERR05G15660,
LPERR05G15770, LPERR05G15780, LPERR05G15890, LPERR05G16910, LPERR05G17280, LPERR05G17450, LPERR05G18030, LPERR05G18520, LPERR05G19430, LPERR05G19440, LPERR05G19680, LPERR05G19880, LPERR05G20140, LPERR05G20600, LPERR05G21250, LPERR05G21460, LPERR05G21860, LPERR05G21920, LPERR05G22290, LPERR05G22960, LPERR05G23010, LPERR05G23140, LPERR05G23930, LPERR06G00360, LPERR06G00370,
LPERR06G00930, LPERR06G00990, LPERR06G01410, LPERR06G01510, LPERR06G02110, LPERR06G02520, LPERR06G05300, LPERR06G06190, LPERR06G06350, LPERR06G07390, LPERR06G09410, LPERR06G09940, LPERR06G10720, LPERR06G10980, LPERR06G11970, LPERR06G12090, LPERR06G13160, LPERR06G13190, LPERR06G13580, LPERR06G14670, LPERR06G14690, LPERR06G15760, LPERR06G15930, LPERR06G16370, LPERR06G16390,
LPERR06G16570, LPERR06G16860, LPERR06G16930, LPERR06G17130, LPERR06G17810, LPERR06G18190, LPERR06G18290, LPERR06G18980, LPERR06G19550, LPERR06G19610, LPERR06G19790, LPERR06G20800, LPERR06G20900, LPERR06G21320, LPERR06G22070, LPERR06G22970, LPERR06G23370, LPERR07G00390, LPERR07G00760, LPERR07G00860, LPERR07G00940, LPERR07G01140, LPERR07G01170, LPERR07G02240, LPERR07G02790,
LPERR07G03640, LPERR07G03800, LPERR07G03850, LPERR07G03860, LPERR07G04260, LPERR07G04630, LPERR07G05130, LPERR07G05600, LPERR07G06440, LPERR07G06860, LPERR07G06910, LPERR07G07270, LPERR07G08810, LPERR07G09290, LPERR07G09720, LPERR07G09760, LPERR07G10500, LPERR07G10720, LPERR07G10730, LPERR07G10750, LPERR07G11220, LPERR07G11860, LPERR07G12040, LPERR07G12130, LPERR07G13860,
LPERR07G13890, LPERR07G14450, LPERR07G14700, LPERR07G15150, LPERR07G15200, LPERR07G15210, LPERR07G15810, LPERR07G16690, LPERR07G18330, LPERR07G18700, LPERR07G19650, LPERR07G19740, LPERR07G19980, LPERR07G20210, LPERR07G20410, LPERR07G21230, LPERR07G22420, LPERR07G23070, LPERR07G23120, LPERR07G24130, LPERR07G24210, LPERR08G00150, LPERR08G00920, LPERR08G01920, LPERR08G01990,
LPERR08G02180, LPERR08G02200, LPERR08G02320, LPERR08G03180, LPERR08G04020, LPERR08G04160, LPERR08G04380, LPERR08G04760, LPERR08G04840, LPERR08G05530, LPERR08G05620, LPERR08G05830, LPERR08G05840, LPERR08G05920, LPERR08G07730, LPERR08G07860, LPERR08G07900, LPERR08G08090, LPERR08G08410, LPERR08G10040, LPERR08G10610, LPERR08G10760, LPERR08G10860, LPERR08G10990, LPERR08G11140,
LPERR08G11160, LPERR08G11370, LPERR08G11490, LPERR08G11980, LPERR08G12000, LPERR08G12020, LPERR08G12290, LPERR08G12340, LPERR08G12560, LPERR08G12680, LPERR08G13050, LPERR08G13790, LPERR08G15760, LPERR08G15940, LPERR08G17060, LPERR08G17490, LPERR08G17680, LPERR08G18230, LPERR08G18490, LPERR08G18840, LPERR08G19890, LPERR09G00060, LPERR09G00800, LPERR09G01060, LPERR09G01470,
LPERR09G01960, LPERR09G06270, LPERR09G06450, LPERR09G06670, LPERR09G07810, LPERR09G08690, LPERR09G09090, LPERR09G09270, LPERR09G09930, LPERR09G10680, LPERR09G11760, LPERR09G12140, LPERR09G12300, LPERR09G12370, LPERR09G12390, LPERR09G12700, LPERR09G12870, LPERR09G13020, LPERR09G13200, LPERR09G14400, LPERR09G14600, LPERR09G14680, LPERR09G15310, LPERR09G15480, LPERR09G15490,
LPERR09G15720, LPERR09G15820, LPERR09G16090, LPERR09G16100, LPERR09G16360, LPERR10G00140, LPERR10G00630, LPERR10G01010, LPERR10G01040, LPERR10G02220, LPERR10G02330, LPERR10G02760, LPERR10G03120, LPERR10G03130, LPERR10G03730, LPERR10G04120, LPERR10G04440, LPERR10G05150, LPERR10G07330, LPERR10G07660, LPERR10G07850, LPERR10G07910, LPERR10G08280, LPERR10G09070, LPERR10G09080,
LPERR10G09350, LPERR10G09620, LPERR10G09940, LPERR10G10470, LPERR10G10710, LPERR10G10780, LPERR10G11590, LPERR10G11600, LPERR10G11680, LPERR10G11850, LPERR10G11880, LPERR10G11890, LPERR10G11900, LPERR10G12160, LPERR10G12170, LPERR10G12580, LPERR10G13270, LPERR10G13280, LPERR10G13380, LPERR10G13390, LPERR10G13760, LPERR10G14070, LPERR10G14270, LPERR10G14480, LPERR10G15190,
LPERR10G15670, LPERR11G00840, LPERR11G02010, LPERR11G02020, LPERR11G02670, LPERR11G02810, LPERR11G02890, LPERR11G03010, LPERR11G03200, LPERR11G03630, LPERR11G05230, LPERR11G05270, LPERR11G05370, LPERR11G05650, LPERR11G05960, LPERR11G06610, LPERR11G06790, LPERR11G06980, LPERR11G07260, LPERR11G07400, LPERR11G07830, LPERR11G08540, LPERR11G09030, LPERR11G09740, LPERR11G10050,
LPERR11G10130, LPERR11G11500, LPERR11G11830, LPERR11G12230, LPERR11G13160, LPERR11G13180, LPERR11G14610, LPERR11G14690, LPERR11G14770, LPERR11G14800, LPERR11G14970, LPERR11G15270, LPERR11G15790, LPERR11G15800, LPERR11G16390, LPERR11G16690, LPERR11G16700, LPERR11G17820, LPERR11G18490, LPERR11G18640, LPERR11G18650, LPERR11G19130, LPERR11G19440, LPERR12G00080, LPERR12G01100,
LPERR12G01140, LPERR12G02020, LPERR12G02200, LPERR12G02500, LPERR12G02680, LPERR12G05080, LPERR12G05090, LPERR12G05570, LPERR12G06310, LPERR12G06500, LPERR12G06510, LPERR12G06820, LPERR12G07890, LPERR12G08360, LPERR12G08840, LPERR12G08990, LPERR12G09150, LPERR12G10470, LPERR12G10690, LPERR12G11100, LPERR12G11540, LPERR12G11590, LPERR12G12030, LPERR12G12750, LPERR12G13410,
LPERR12G13460, LPERR12G13510, LPERR12G13750, LPERR12G13890, LPERR12G15070, LPERR12G15340, LPERR12G15760, LPERR12G15800, LPERR12G15870, LPERR12G15930, LPERR12G16050, LPERR12G16300, LPERR12G16690, MED10

Regulon: LPERR02G06800 targets
